A KEGG organism pathway
Organism: Corynebacterium simulans (Prokaryotes > Bacteria > Actinomycetota > Corynebacterium)
Projected from a reference pathway through KEGG orthologs, so not all of it need apply to this organism.

Reaction sequence 1:
1. alpha-D-Glucose => alpha-D-Glucose 6-phosphate. ATP + alpha-D-Glucose <=> ADP + alpha-D-Glucose 6-phosphate (R01786, EC 2.7.1.2). Catalysed by glucokinase: WM42_2258. Alternatively: Polyphosphate + alpha-D-Glucose <=> Polyphosphate + alpha-D-Glucose 6-phosphate (R02189, EC 2.7.1.63). Catalysed by polyphosphate glucokinase: WM42_2527.
2. alpha-D-Glucose 6-phosphate <=> D-Fructose 6-phosphate (R13199, EC 5.3.1.9). Catalysed by glucose-6-phosphate isomerase: pgi (WM42_0567).
3. D-Fructose 6-phosphate => D-Fructose 1,6-bisphosphate. ATP + D-Fructose 6-phosphate <=> ADP + D-Fructose 1,6-bisphosphate (R00756, EC 2.7.1.11). Catalysed by ATP-dependent phosphofructokinase / diphosphate-dependent phosphofructokinase: pfkA (WM42_0243).
4. D-Fructose 1,6-bisphosphate <=> Glycerone phosphate + D-Glyceraldehyde 3-phosphate (R01068, EC 4.1.2.13). Catalysed by fructose-bisphosphate aldolase, class II: fbaA (WM42_1701).
5. Glycerone phosphate <=> D-Glyceraldehyde 3-phosphate. D-Glyceraldehyde 3-phosphate <=> Glycerone phosphate (R01015, EC 5.3.1.1). Catalysed by triosephosphate isomerase (TIM): tpiA (WM42_0150).
6. D-Glyceraldehyde 3-phosphate <=> 3-Phospho-D-glyceroyl phosphate. D-Glyceraldehyde 3-phosphate + Orthophosphate + NAD+ <=> 3-Phospho-D-glyceroyl phosphate + NADH + H+ (R01061, EC 1.2.1.12). Catalysed by glyceraldehyde 3-phosphate dehydrogenase (phosphorylating): WM42_0486, gap (WM42_0152).
7. 3-Phospho-D-glyceroyl phosphate <=> 3-Phospho-D-glycerate. ATP + 3-Phospho-D-glycerate <=> ADP + 3-Phospho-D-glyceroyl phosphate (R01512, EC 2.7.2.3). Catalysed by phosphoglycerate kinase: pgk (WM42_0151).
8. 3-Phospho-D-glycerate <=> 2-Phospho-D-glycerate. 2-Phospho-D-glycerate <=> 3-Phospho-D-glycerate (R01518, EC 5.4.2.11). Catalysed by 2,3-bisphosphoglycerate-dependent phosphoglycerate mutase: gpmA (WM42_1069).
9. 2-Phospho-D-glycerate <=> Phosphoenolpyruvate. 2-Phospho-D-glycerate <=> Phosphoenolpyruvate + H2O (R00658, EC 4.2.1.11). Catalysed by enolase 1/2/3: eno (WM42_0466).
10. Phosphoenolpyruvate => Pyruvate. ATP + Pyruvate <=> ADP + Phosphoenolpyruvate (R00200, EC 2.7.1.40). Catalysed by pyruvate kinase: pyk (WM42_2337).

Reaction sequence 2:
1. Oxaloacetate => Phosphoenolpyruvate. GTP + Oxaloacetate <=> GDP + Phosphoenolpyruvate + CO2 (R00431, EC 4.1.1.32). Catalysed by phosphoenolpyruvate carboxykinase (GTP): pckG (WM42_1652). Alternatively: ITP + Oxaloacetate <=> IDP + Phosphoenolpyruvate + CO2 (R00726, EC 4.1.1.32). Catalysed by phosphoenolpyruvate carboxykinase (GTP): pckG.
2. Phosphoenolpyruvate <=> 2-Phospho-D-glycerate. Reaction R00658 (eno), as in step 9 of reaction sequence 1.
3. 2-Phospho-D-glycerate <=> 3-Phospho-D-glycerate. Reaction R01518 (gpmA), as in step 8 of reaction sequence 1.
4. 3-Phospho-D-glycerate <=> 3-Phospho-D-glyceroyl phosphate. Reaction R01512 (pgk), as in step 7 of reaction sequence 1.
5. 3-Phospho-D-glyceroyl phosphate <=> D-Glyceraldehyde 3-phosphate. Reaction R01061 (WM42_0486, gap), as in step 6 of reaction sequence 1.
6. D-Glyceraldehyde 3-phosphate <=> Glycerone phosphate. Reaction R01015 (tpiA), as in step 5 of reaction sequence 1.
7. Glycerone phosphate + D-Glyceraldehyde 3-phosphate <=> D-Fructose 1,6-bisphosphate. Reaction R01068 (fbaA), as in step 4 of reaction sequence 1.
8. D-Fructose 1,6-bisphosphate => D-Fructose 6-phosphate. D-Fructose 1,6-bisphosphate + H2O <=> D-Fructose 6-phosphate + Orthophosphate (R00762, EC 3.1.3.11). Catalysed by fructose-1,6-bisphosphatase II: glpX (WM42_0437).

Reaction sequence 3:
1. Pyruvate + Thiamin diphosphate => 2-(alpha-Hydroxyethyl)thiamine diphosphate. Pyruvate + Thiamin diphosphate <=> 2-(alpha-Hydroxyethyl)thiamine diphosphate + CO2 (R00014, EC 1.2.4.1). Catalysed by pyruvate dehydrogenase E1 component: aceE (WM42_2207).
2. 2-(alpha-Hydroxyethyl)thiamine diphosphate + Enzyme N6-(lipoyl)lysine <=> [Dihydrolipoyllysine-residue acetyltransferase] S-acetyldihydrolipoyllysine + Thiamin diphosphate (R03270, EC 1.2.4.1). Catalysed by pyruvate dehydrogenase E1 component: aceE.
3. [Dihydrolipoyllysine-residue acetyltransferase] S-acetyldihydrolipoyllysine <=> Acetyl-CoA + Enzyme N6-(dihydrolipoyl)lysine. Acetyl-CoA + Enzyme N6-(dihydrolipoyl)lysine <=> CoA + [Dihydrolipoyllysine-residue acetyltransferase] S-acetyldihydrolipoyllysine (R02569, EC 2.3.1.12). Catalysed by pyruvate dehydrogenase E2 component (dihydrolipoyllysine-residue acetyltransferase): sucB (WM42_2240).
  Alternative to steps 1-3: Pyruvate => Acetyl-CoA. Pyruvate + CoA + NAD+ <=> Acetyl-CoA + CO2 + NADH + H+ (R00209, EC 1.2.1.104). Catalysed by pyruvate dehydrogenase E1 component: aceE; dihydrolipoyl dehydrogenase: WM42_1106; pyruvate dehydrogenase E2 component (dihydrolipoyllysine-residue acetyltransferase): sucB.
4. Enzyme N6-(dihydrolipoyl)lysine <=> Enzyme N6-(lipoyl)lysine. Enzyme N6-(dihydrolipoyl)lysine + NAD+ <=> Enzyme N6-(lipoyl)lysine + NADH + H+ (R07618, EC 1.8.1.4). Catalysed by dihydrolipoyl dehydrogenase: WM42_1106.

Further reactions:
  alpha-D-Glucose <=> beta-D-Glucose (R01602, EC 5.1.3.3). Catalysed by aldose 1-epimerase: WM42_0782.
  beta-D-Glucose => beta-D-Glucose 6-phosphate. ATP + beta-D-Glucose <=> ADP + beta-D-Glucose 6-phosphate (R01600, EC 2.7.1.2). Catalysed by glucokinase: WM42_2258.
  beta-D-Glucose => beta-D-Glucose 6-phosphate. Polyphosphate + beta-D-Glucose <=> Polyphosphate + beta-D-Glucose 6-phosphate (R02187, EC 2.7.1.63). Catalysed by polyphosphate glucokinase: WM42_2527.
  alpha-D-Glucose 6-phosphate <=> beta-D-Glucose 6-phosphate (R02739, EC 5.3.1.9). Catalysed by glucose-6-phosphate isomerase: pgi.
  alpha-D-Glucose 6-phosphate <=> beta-D-Fructose 6-phosphate (R02740, EC 5.3.1.9). Catalysed by glucose-6-phosphate isomerase: pgi.
  D-Fructose 6-phosphate <=> D-Fructose 1,6-bisphosphate. Diphosphate + D-Fructose 6-phosphate <=> Orthophosphate + D-Fructose 1,6-bisphosphate (R00764, EC 2.7.1.90). Catalysed by ATP-dependent phosphofructokinase / diphosphate-dependent phosphofructokinase: pfkA.
  (S)-Lactate <=> Pyruvate. (S)-Lactate + NAD+ <=> Pyruvate + NADH + H+ (R00703, EC 1.1.1.27). Catalysed by L-lactate dehydrogenase: WM42_0003, WM42_1612.
  Ethanol <=> Acetaldehyde. Ethanol + NADP+ <=> Acetaldehyde + NADPH + H+ (R00746, EC 1.1.1.2). Catalysed by alcohol dehydrogenase (NADP+): WM42_0240.
  D-Glucose 1-phosphate <=> alpha-D-Glucose 6-phosphate (R00959, EC 5.4.2.2). Catalysed by phosphoglucomutase: pgm (WM42_1894).

This pathway is Glycolysis / Gluconeogenesis - Corynebacterium simulans.
KEGG pathway csp00010
Class: Metabolism > Carbohydrate metabolism

Glycolysis is the process of converting glucose into pyruvate and generating small amounts of ATP (energy) and NADH (reducing power). It is a central pathway that produces important precursor metabolites: six-carbon compounds of glucose-6P and fructose-6P and three-carbon compounds of glycerone-P, glyceraldehyde-3P, glycerate-3P, phosphoenolpyruvate, and pyruvate. Acetyl-CoA, another important precursor metabolite, is produced by oxidative decarboxylation of pyruvate. When the enzyme genes of this pathway are examined in completely sequenced genomes, the reaction steps of three-carbon compounds from glycerone-P to pyruvate form a conserved core module, which is found in almost all organisms and which sometimes contains operon structures in bacterial genomes. Gluconeogenesis is a synthesis pathway of glucose from noncarbohydrate precursors. It is essentially a reversal of glycolysis with minor variations of alternative paths.

Modules complete in this genome:
  Glycolysis, core module involving three-carbon compounds (M00002)
  Gluconeogenesis, oxaloacetate => fructose-6P (M00003)
  Glycolysis (Embden-Meyerhof pathway), glucose => pyruvate (M00001)
  Pyruvate oxidation, pyruvate => acetyl-CoA (M00307)
